1,6-anhydro-N-acetylmuramate degradation in Streptomyces ficellus

Class: Amino-sugar metabolism. Proteins placed by automatic annotation (unreviewed entries).

Member: anhydro-N-acetylmuramic acid kinase (EC 2.7.1.170). Genes: anmK (EIZ62_30260, A0A6I6FW59)
  1,6-anhydro-N-acetyl-beta-muramate + ATP + H2O = N-acetyl-D-muramate 6-phosphate + ADP + H(+) [RHEA:24952]
